Protein lipoylation via endogenous pathway in Guyparkeria halophila

Class: Protein modification. Proteins placed by automatic annotation (unreviewed entries).

Sub-pathway: protein N(6)-(lipoyl)lysine from octanoyl-[acyl-carrier-protein]
Step 1 of 2: lipoyl(octanoyl) transferase (EC 2.3.1.181). Genes: lipB (GM160_01635, A0A6I6D1V5)
  octanoyl-[ACP] + L-lysyl-[protein] = N(6)-octanoyl-L-lysyl-[protein] + holo-[ACP] + H(+) [RHEA:17665]
Step 2 of 2: lipoyl synthase (EC 2.8.1.8). Genes: lipA (GM160_01640, A0A6I6D095)
  [[Fe-S] cluster scaffold protein carrying a second [4Fe-4S](2+) cluster] + N(6)-octanoyl-L-lysyl-[protein] + 2 oxidized [2Fe-2S]-[ferredoxin] + 2 S-adenosyl-L-methionine + 4 H(+) = [[Fe-S] cluster scaffold protein] + N(6)-[(R)-dihydrolipoyl]-L-lysyl-[protein] + 4 Fe(3+) + 2 hydrogen sulfide + 2 5'-deoxyadenosine + 2 L-methionine + 2 reduced [2Fe-2S]-[ferredoxin] [RHEA:16585]
